MapMan bin: RNA processing > pre-mRNA splicing > spliceosome-associated non-snRNP factor activities > SMU splicing factor complex > component SMU2
Species: Chenopodium quinoa
Database: MapMan bin assignment (PLAZA 5.0)
Identifier: 16.2.6.10.2
Parent bin: RNA processing > pre-mRNA splicing > spliceosome-associated non-snRNP factor activities > SMU splicing factor complex

Genes assigned to this bin (2):
- LOC110736582 (suppressor of mec-8 and unc-52 protein homolog 2-like)
- LOC110701256 (suppressor of mec-8 and unc-52 protein homolog 2-like)
